CMP-3-deoxy-D-manno-octulosonate biosynthesis in Acinetobacter bereziniae LMG 1003 = CIP 70.12

Class: Nucleotide-sugar biosynthesis. Proteins placed by automatic annotation (unreviewed entries).

Sub-pathway: CMP-3-deoxy-D-manno-octulosonate from 3-deoxy-D-manno-octulosonate and CTP
Step 1 of 1: 3-deoxy-manno-octulosonate cytidylyltransferase (EC 2.7.7.38). Genes: kdsB (F938_00582, N9F884)
  3-deoxy-alpha-D-manno-oct-2-ulosonate + CTP = CMP-3-deoxy-beta-D-manno-octulosonate + diphosphate [RHEA:23448]
